A KEGG organism pathway
Organism: Niabella ginsenosidivorans (Prokaryotes > Bacteria > Bacteroidota > Niabella)
The steps and any description are KEGG's general ones. This genome's genes are matched to them by orthology.

Reaction sequence 1:
1. L-Aspartate => 4-Phospho-L-aspartate. ATP + L-Aspartate <=> ADP + 4-Phospho-L-aspartate (R00480, EC 2.7.2.4). Catalysed by aspartate kinase: A8C56_10675, A8C56_05675; bifunctional aspartokinase / homoserine dehydrogenase 1: A8C56_03915.
2. 4-Phospho-L-aspartate => L-Aspartate 4-semialdehyde. L-Aspartate 4-semialdehyde + Orthophosphate + NADP+ <=> 4-Phospho-L-aspartate + NADPH + H+ (R02291, EC 1.2.1.11). Catalysed by aspartate-semialdehyde dehydrogenase: A8C56_18270.
3. L-Aspartate 4-semialdehyde => (2S,4S)-4-Hydroxy-2,3,4,5-tetrahydrodipicolinate. L-Aspartate 4-semialdehyde + Pyruvate <=> (2S,4S)-4-Hydroxy-2,3,4,5-tetrahydrodipicolinate + H2O (R10147, EC 4.3.3.7). Catalysed by 4-hydroxy-tetrahydrodipicolinate synthase: A8C56_04340, A8C56_08060.
4. (2S,4S)-4-Hydroxy-2,3,4,5-tetrahydrodipicolinate => 2,3,4,5-Tetrahydrodipicolinate. 2,3,4,5-Tetrahydrodipicolinate + NAD+ + H2O <=> (2S,4S)-4-Hydroxy-2,3,4,5-tetrahydrodipicolinate + NADH + H+ (R04198, EC 1.17.1.8). Catalysed by 4-hydroxy-tetrahydrodipicolinate reductase: A8C56_16955. Alternatively: 2,3,4,5-Tetrahydrodipicolinate + NADP+ + H2O <=> (2S,4S)-4-Hydroxy-2,3,4,5-tetrahydrodipicolinate + NADPH + H+ (R04199, EC 1.17.1.8). Catalysed by 4-hydroxy-tetrahydrodipicolinate reductase: A8C56_16955.
5. 2,3,4,5-Tetrahydrodipicolinate <=> LL-2,6-Diaminoheptanedioate. LL-2,6-Diaminoheptanedioate + 2-Oxoglutarate <=> 2,3,4,5-Tetrahydrodipicolinate + L-Glutamate + H2O (R07613, EC 2.6.1.83). Catalysed by LL-diaminopimelate aminotransferase: A8C56_06345.
6. LL-2,6-Diaminoheptanedioate <=> meso-2,6-Diaminoheptanedioate (R02735, EC 5.1.1.7). Catalysed by diaminopimelate epimerase: A8C56_11085.
7. meso-2,6-Diaminoheptanedioate => L-Lysine. meso-2,6-Diaminoheptanedioate <=> L-Lysine + CO2 (R00451, EC 4.1.1.20). Catalysed by diaminopimelate decarboxylase: A8C56_15460.

Reaction sequence 2 (genes listed for only part of it):
1. L-Aspartate => 4-Phospho-L-aspartate. Reaction R00480 (A8C56_10675, A8C56_05675, A8C56_03915), as in step 1 of reaction sequence 1.
2. 4-Phospho-L-aspartate => L-Aspartate 4-semialdehyde. Reaction R02291 (A8C56_18270), as in step 2 of reaction sequence 1.
3. L-Aspartate 4-semialdehyde => (2S,4S)-4-Hydroxy-2,3,4,5-tetrahydrodipicolinate. Reaction R10147 (A8C56_04340, A8C56_08060), as in step 3 of reaction sequence 1.
4. (2S,4S)-4-Hydroxy-2,3,4,5-tetrahydrodipicolinate => 2,3,4,5-Tetrahydrodipicolinate. Reaction R04198 (A8C56_16955), as in step 4 of reaction sequence 1. Alternatively: Reaction R04199 (A8C56_16955), as in step 4 of reaction sequence 1.
5. 2,3,4,5-Tetrahydrodipicolinate => N-Succinyl-2-L-amino-6-oxoheptanedioate. Succinyl-CoA + 2,3,4,5-Tetrahydrodipicolinate + H2O <=> CoA + N-Succinyl-2-L-amino-6-oxoheptanedioate (R04365, EC 2.3.1.117). Catalysed by 2,3,4,5-tetrahydropyridine-2,6-dicarboxylate N-succinyltransferase: A8C56_00730.
6. N-Succinyl-2-L-amino-6-oxoheptanedioate <=> N-Succinyl-LL-2,6-diaminoheptanedioate. N-Succinyl-LL-2,6-diaminoheptanedioate + 2-Oxoglutarate <=> N-Succinyl-2-L-amino-6-oxoheptanedioate + L-Glutamate (R04475, EC 2.6.1.17). Catalysed by acetylornithine/N-succinyldiaminopimelate aminotransferase: A8C56_00020.
7. N-Succinyl-LL-2,6-diaminoheptanedioate => LL-2,6-Diaminoheptanedioate. Reaction R02734. No gene is listed for this step.
8. LL-2,6-Diaminoheptanedioate <=> meso-2,6-Diaminoheptanedioate. Reaction R02735 (A8C56_11085), as in step 6 of reaction sequence 1.
9. meso-2,6-Diaminoheptanedioate => L-Lysine. Reaction R00451 (A8C56_15460), as in step 7 of reaction sequence 1.

Further reactions:
* meso-2,6-Diaminoheptanedioate => UDP-N-acetylmuramoyl-L-alanyl-gamma-D-glutamyl-meso-2,6-diaminopimelate. ATP + UDP-N-acetylmuramoyl-L-alanyl-D-glutamate + meso-2,6-Diaminoheptanedioate <=> ADP + Orthophosphate + UDP-N-acetylmuramoyl-L-alanyl-gamma-D-glutamyl-meso-2,6-diaminopimelate (R02788, EC 6.3.2.13). Catalysed by UDP-N-acetylmuramoyl-L-alanyl-D-glutamate--2,6-diaminopimelate ligase: A8C56_16290.
* UDP-N-acetylmuramoyl-L-alanyl-gamma-D-glutamyl-meso-2,6-diaminopimelate => UDP-N-acetylmuramoyl-L-alanyl-D-glutamyl-6-carboxy-L-lysyl-D-alanyl-D-alanine. ATP + UDP-N-acetylmuramoyl-L-alanyl-gamma-D-glutamyl-meso-2,6-diaminopimelate + D-Alanyl-D-alanine <=> ADP + Orthophosphate + UDP-N-acetylmuramoyl-L-alanyl-D-glutamyl-6-carboxy-L-lysyl-D-alanyl-D-alanine (R04617, EC 6.3.2.10). Catalysed by Alr-MurF fusion protein: A8C56_19940; UDP-N-acetylmuramoyl-tripeptide--D-alanyl-D-alanine ligase: A8C56_16855.
* L-Homoserine <=> L-Aspartate 4-semialdehyde. L-Homoserine + NAD+ <=> L-Aspartate 4-semialdehyde + NADH + H+ (R01773, EC 1.1.1.3). Catalysed by homoserine dehydrogenase: A8C56_13560; bifunctional aspartokinase / homoserine dehydrogenase 1: A8C56_03915.
* L-Homoserine <=> L-Aspartate 4-semialdehyde. L-Homoserine + NADP+ <=> L-Aspartate 4-semialdehyde + NADPH + H+ (R01775, EC 1.1.1.3). Catalysed by homoserine dehydrogenase: A8C56_13560; bifunctional aspartokinase / homoserine dehydrogenase 1: A8C56_03915.

The pathway described above: Lysine biosynthesis - Niabella ginsenosidivorans
KEGG pathway nia00300
Class: Metabolism > Amino acid metabolism

Modules complete in this genome:
* Lysine biosynthesis, DAP aminotransferase pathway, aspartate => lysine (M00527)
